Organism: Centipeda flueggei ATCC 43531. Proteins placed by automatic annotation (unreviewed entries).

Sub-pathway: CMP-3-deoxy-D-manno-octulosonate from 3-deoxy-D-manno-octulosonate and CTP
Step 1 of 1: 3-deoxy-manno-octulosonate cytidylyltransferase (EC 2.7.7.38). Genes: kdsB (HMPREF0908_1433, C4V4I9)
  3-deoxy-alpha-D-manno-oct-2-ulosonate + CTP = CMP-3-deoxy-beta-D-manno-octulosonate + diphosphate [RHEA:23448]

Pathway: CMP-3-deoxy-D-manno-octulosonate biosynthesis (nucleotide-sugar biosynthesis) in Centipeda flueggei ATCC 43531.
